Peptidoglycan biosynthesis - Thermus aquaticus
KEGG pathway taq00550
Organism: Thermus aquaticus (Prokaryotes > Bacteria > Deinococcota > Thermus)
The steps and any description are KEGG's general ones. This genome's genes are matched to them by orthology.
Class: Metabolism > Glycan biosynthesis and metabolism

[Reactions]
UDP-N-acetyl-alpha-D-glucosamine => UDP-N-acetyl-3-(1-carboxyvinyl)-D-glucosamine. Phosphoenolpyruvate + UDP-N-acetyl-alpha-D-glucosamine <=> UDP-N-acetyl-3-(1-carboxyvinyl)-D-glucosamine + Orthophosphate (R00660, EC 2.5.1.7). Catalysed by UDP-N-acetylglucosamine 1-carboxyvinyltransferase: TO73_1975.
UDP-N-acetyl-3-(1-carboxyvinyl)-D-glucosamine => UDP-N-acetylmuramate. UDP-N-acetylmuramate + NAD+ <=> UDP-N-acetyl-3-(1-carboxyvinyl)-D-glucosamine + NADH + H+ (R03191, EC 1.3.1.98). Catalysed by UDP-N-acetylmuramate dehydrogenase: TO73_1231.
UDP-N-acetylmuramate => UDP-N-acetylmuramoyl-L-alanine. ATP + UDP-N-acetylmuramate + L-Alanine <=> ADP + Orthophosphate + UDP-N-acetylmuramoyl-L-alanine (R03193, EC 6.3.2.8). Catalysed by UDP-N-acetylmuramate--alanine ligase: TO73_1230.
UDP-N-acetylmuramoyl-L-alanine => UDP-N-acetylmuramoyl-L-alanyl-D-glutamate. ATP + UDP-N-acetylmuramoyl-L-alanine + D-Glutamate <=> ADP + Orthophosphate + UDP-N-acetylmuramoyl-L-alanyl-D-glutamate (R02783, EC 6.3.2.9). Catalysed by UDP-N-acetylmuramoylalanine--D-glutamate ligase: TO73_1227.
UDP-N-acetylmuramoyl-L-alanyl-gamma-D-glutamyl-L-lysine + D-Alanyl-D-alanine => UDPMurNAc(oyl-L-Ala-D-gamma-Glu-L-Lys-D-Ala-D-Ala). ATP + UDP-N-acetylmuramoyl-L-alanyl-gamma-D-glutamyl-L-lysine + D-Alanyl-D-alanine <=> ADP + Orthophosphate + UDPMurNAc(oyl-L-Ala-D-gamma-Glu-L-Lys-D-Ala-D-Ala) (R04573, EC 6.3.2.10). Catalysed by UDP-N-acetylmuramoyl-tripeptide--D-alanyl-D-alanine ligase: TO73_1224.
UDPMurNAc(oyl-L-Ala-D-gamma-Glu-L-Lys-D-Ala-D-Ala) + di-trans,poly-cis-Undecaprenyl phosphate => MurAc(oyl-L-Ala-D-gamma-Glu-L-Lys-D-Ala-D-Ala)-diphospho-undecaprenol. UDPMurNAc(oyl-L-Ala-D-gamma-Glu-L-Lys-D-Ala-D-Ala) + di-trans,poly-cis-Undecaprenyl phosphate <=> UMP + MurAc(oyl-L-Ala-D-gamma-Glu-L-Lys-D-Ala-D-Ala)-diphospho-undecaprenol (R05629, EC 2.7.8.13). Catalysed by phospho-N-acetylmuramoyl-pentapeptide-transferase: TO73_1226.
MurAc(oyl-L-Ala-D-gamma-Glu-L-Lys-D-Ala-D-Ala)-diphospho-undecaprenol => Undecaprenyl-diphospho-N-acetylmuramoyl-(N-acetylglucosamine)-L-alanyl-gamma-D-glutamyl-L-lysyl-D-alanyl-D-alanine. MurAc(oyl-L-Ala-D-gamma-Glu-L-Lys-D-Ala-D-Ala)-diphospho-undecaprenol + UDP-N-acetyl-alpha-D-glucosamine <=> Undecaprenyl-diphospho-N-acetylmuramoyl-(N-acetylglucosamine)-L-alanyl-gamma-D-glutamyl-L-lysyl-D-alanyl-D-alanine + UDP (R05662, EC 2.4.1.227). Catalysed by UDP-N-acetylglucosamine--N-acetylmuramyl-(pentapeptide) pyrophosphoryl-undecaprenol N-acetylglucosamine transferase: TO73_1229.
UDP-N-acetylmuramoyl-L-alanyl-D-glutamate => UDP-N-acetylmuramoyl-L-alanyl-gamma-D-glutamyl-meso-2,6-diaminopimelate. ATP + UDP-N-acetylmuramoyl-L-alanyl-D-glutamate + meso-2,6-Diaminoheptanedioate <=> ADP + Orthophosphate + UDP-N-acetylmuramoyl-L-alanyl-gamma-D-glutamyl-meso-2,6-diaminopimelate (R02788, EC 6.3.2.13). Catalysed by UDP-N-acetylmuramoyl-L-alanyl-D-glutamate--2,6-diaminopimelate ligase: TO73_1518.
UDP-N-acetylmuramoyl-L-alanyl-gamma-D-glutamyl-meso-2,6-diaminopimelate + D-Alanyl-D-alanine => UDP-N-acetylmuramoyl-L-alanyl-D-glutamyl-6-carboxy-L-lysyl-D-alanyl-D-alanine. ATP + UDP-N-acetylmuramoyl-L-alanyl-gamma-D-glutamyl-meso-2,6-diaminopimelate + D-Alanyl-D-alanine <=> ADP + Orthophosphate + UDP-N-acetylmuramoyl-L-alanyl-D-glutamyl-6-carboxy-L-lysyl-D-alanyl-D-alanine (R04617, EC 6.3.2.10). Catalysed by UDP-N-acetylmuramoyl-tripeptide--D-alanyl-D-alanine ligase: TO73_1224.
UDP-N-acetylmuramoyl-L-alanyl-D-glutamyl-6-carboxy-L-lysyl-D-alanyl-D-alanine + di-trans,poly-cis-Undecaprenyl phosphate => Undecaprenyl-diphospho-N-acetylmuramoyl-L-alanyl-D-glutamyl-meso-2,6-diaminopimeloyl-D-alanyl-D-alanine. UDP-N-acetylmuramoyl-L-alanyl-D-glutamyl-6-carboxy-L-lysyl-D-alanyl-D-alanine + di-trans,poly-cis-Undecaprenyl phosphate <=> UMP + Undecaprenyl-diphospho-N-acetylmuramoyl-L-alanyl-D-glutamyl-meso-2,6-diaminopimeloyl-D-alanyl-D-alanine (R05630, EC 2.7.8.13). Catalysed by phospho-N-acetylmuramoyl-pentapeptide-transferase: TO73_1226.
Undecaprenyl-diphospho-N-acetylmuramoyl-L-alanyl-D-glutamyl-meso-2,6-diaminopimeloyl-D-alanyl-D-alanine => Undecaprenyl-diphospho-N-acetylmuramoyl-(N-acetylglucosamine)-L-alanyl-D-glutamyl-meso-2,6-diaminopimeloyl-D-alanyl-D-alanine. Undecaprenyl-diphospho-N-acetylmuramoyl-L-alanyl-D-glutamyl-meso-2,6-diaminopimeloyl-D-alanyl-D-alanine + UDP-N-acetyl-alpha-D-glucosamine <=> Undecaprenyl-diphospho-N-acetylmuramoyl-(N-acetylglucosamine)-L-alanyl-D-glutamyl-meso-2,6-diaminopimeloyl-D-alanyl-D-alanine + UDP (R05032, EC 2.4.1.227). Catalysed by UDP-N-acetylglucosamine--N-acetylmuramyl-(pentapeptide) pyrophosphoryl-undecaprenol N-acetylglucosamine transferase: TO73_1229.
UDP-N-acetyl-3-(1-carboxyvinyl)-D-glucosamine => UDP-N-acetylmuramate. UDP-N-acetylmuramate + NADP+ <=> UDP-N-acetyl-3-(1-carboxyvinyl)-D-glucosamine + NADPH + H+ (R03192, EC 1.3.1.98). Catalysed by UDP-N-acetylmuramate dehydrogenase: TO73_1231.
D-Alanine <=> D-Alanyl-D-alanine. ATP + 2 D-Alanine <=> ADP + Orthophosphate + D-Alanyl-D-alanine (R01150, EC 6.3.2.4). Catalysed by D-alanine-D-alanine ligase: TO73_1801.
di-trans,poly-cis-Undecaprenyl diphosphate => di-trans,poly-cis-Undecaprenyl phosphate. di-trans,poly-cis-Undecaprenyl diphosphate + H2O <=> di-trans,poly-cis-Undecaprenyl phosphate + Orthophosphate (R05627, EC 3.6.1.27). Catalysed by undecaprenyl-diphosphatase: TO73_0240.

[Other genes on the map]
TO73_1228: cell division protein FtsW [K03588; EC 2.4.99.28]
TO73_1439: rod shape-determining protein RodA [K05837; EC 2.4.99.28]
TO73_1318: Cell division protein FtsI (Peptidoglycan synthetase) [K05515; EC 3.4.16.4]
TO73_1223: cell division protein FtsI (peptidoglycan synthetase) [K03587; EC 3.4.16.4]
